Organism: Lotus japonicus
Source: MapMan bin assignment (PLAZA 5.0)

Outer ring (13):
LjContig00081g0016683, Lj1g0020171, Lj5g0014962, Lj2g0012532, Lj6g0022000, LjContig00081g0020682, Lj3g0009617, LjContig00312_ERROPOS870357g0017789, Lj4g0023904, Lj3g0027683, Lj3g0004011, Lj2g0006235, Lj1g0001172

Inner ring (5):
Lj1g0014898, Lj1g0026570, Lj3g0001115, Lj3g0009405, Lj4g0010019

Linker subcomplex (3):
Lj3g0013293, Lj3g0025487, Lj6g0015972

Transmembrane ring (2):
Lj6g0007906, Lj2g0007459

Basket (4):
Lj3g0016310, Lj6g0024518, Lj5g0009221, Lj3g0018129

Central subcomplex (5):
Lj5g0019010, Lj2g0021055, Lj1g0009878, Lj1g0012703, Lj3g0003786

Cytoplasmic filaments (2):
Lj3g0009807, Lj5g0011313

MapMan bin: Protein translocation > nucleus > nucleocytoplasmic transport > nuclear pore complex (NPC)
Identifier: 23.5.1.1
Parent bin: Protein translocation > nucleus > nucleocytoplasmic transport
Child terms with annotated genes: Protein translocation > nucleus > nucleocytoplasmic transport > nuclear pore complex (NPC) > outer ring (13); Protein translocation > nucleus > nucleocytoplasmic transport > nuclear pore complex (NPC) > inner ring (5); Protein translocation > nucleus > nucleocytoplasmic transport > nuclear pore complex (NPC) > linker subcomplex (3); Protein translocation > nucleus > nucleocytoplasmic transport > nuclear pore complex (NPC) > transmembrane ring (2); Protein translocation > nucleus > nucleocytoplasmic transport > nuclear pore complex (NPC) > nuclear basket (4); Protein translocation > nucleus > nucleocytoplasmic transport > nuclear pore complex (NPC) > central subcomplex (5); Protein translocation > nucleus > nucleocytoplasmic transport > nuclear pore complex (NPC) > cytoplasmic filaments (2)
